Gluconeogenesis in Oceanispirochaeta crateris

Class: Carbohydrate biosynthesis. Proteins placed by automatic annotation (unreviewed entries).

Member: phosphoenolpyruvate carboxykinase (GTP) (EC 4.1.1.32). Genes: pckG (EXM22_17525, A0A5C1QR23), pckG (EXM22_17530, A0A5C1QRU4)
  oxaloacetate + GTP = phosphoenolpyruvate + GDP + CO2 [RHEA:10388]
Member: glucose-6-phosphate isomerase (EC 5.3.1.9). Genes: pgi (EXM22_05190, A0A5C1QQS9)
  alpha-D-glucose 6-phosphate = beta-D-fructose 6-phosphate [RHEA:11816]
Member: triose-phosphate isomerase (EC 5.3.1.1). Genes: tpiA (EXM22_06740, A0A5C1QL71)
  D-glyceraldehyde 3-phosphate = dihydroxyacetone phosphate [RHEA:18585]
